Phytohormone action > salicylic acid > perception and signal transduction > receptor protein (NPR3/4)
Tarenaya hassleriana, MapMan bin assignment (PLAZA 5.0)

Identifier: 11.8.2.1
Parent bin: Phytohormone action > salicylic acid > perception and signal transduction

Genes assigned to this bin (2):
- THA.LOC104811424
- THA.LOC104812903
